A KEGG organism pathway
Organism: Python bivittatus (Burmese python) (Eukaryotes > Animals > Reptiles > Squamata)
Derived from the reference map by orthology, which does not show that the pathway is active here.

## Reaction sequence 1
Step 1: Acyl-CoA + Acetyl-CoA => 3-Oxoacyl-CoA. Acyl-CoA + Acetyl-CoA <=> CoA + 3-Oxoacyl-CoA (R00391, EC 2.3.1.16). Catalysed by acetyl-CoA acyltransferase 2: ACAA2 (103049409); acetyl-CoA acyltransferase: HADHB (103052587).
Step 2: 3-Oxoacyl-CoA <=> (3S)-3-Hydroxyacyl-CoA. (3S)-3-Hydroxyacyl-CoA + NAD+ <=> 3-Oxoacyl-CoA + NADH + H+ (R01778, EC 1.1.1.211, 1.1.1.35). Catalysed by 3-hydroxyacyl-CoA dehydrogenase: HADH (103064897); enoyl-CoA hydratase / long-chain 3-hydroxyacyl-CoA dehydrogenase: HADHA (103053277).
Step 3: (3S)-3-Hydroxyacyl-CoA <=> trans-2,3-Dehydroacyl-CoA. (3S)-3-Hydroxyacyl-CoA <=> trans-2,3-Dehydroacyl-CoA + H2O (R02685, EC 4.2.1.17). Catalysed by enoyl-CoA hydratase: ECHS1 (103058375); enoyl-CoA hydratase / long-chain 3-hydroxyacyl-CoA dehydrogenase: HADHA.
Step 4: trans-2,3-Dehydroacyl-CoA => Acyl-CoA. Acyl-CoA + NADP+ <=> trans-2,3-Dehydroacyl-CoA + NADPH + H+ (R07162, EC 1.3.1.38). Catalysed by mitochondrial enoyl-[acyl-carrier protein] reductase / trans-2-enoyl-CoA reductase: MECR (103065964).
Step 5: From the substrate of step 1: Butanoyl-CoA + Acetyl-CoA => 3-Oxohexanoyl-CoA. Acetyl-CoA + Butanoyl-CoA <=> CoA + 3-Oxohexanoyl-CoA (R01177, EC 2.3.1.16). Catalysed by acetyl-CoA acyltransferase 2: ACAA2; acetyl-CoA acyltransferase: HADHB.
Step 6: 3-Oxohexanoyl-CoA <=> (S)-Hydroxyhexanoyl-CoA. (S)-Hydroxyhexanoyl-CoA + NAD+ <=> 3-Oxohexanoyl-CoA + NADH + H+ (R04748, EC 1.1.1.211, 1.1.1.35). Catalysed by 3-hydroxyacyl-CoA dehydrogenase: HADH; enoyl-CoA hydratase / long-chain 3-hydroxyacyl-CoA dehydrogenase: HADHA.
Step 7: (S)-Hydroxyhexanoyl-CoA <=> trans-Hex-2-enoyl-CoA. (S)-Hydroxyhexanoyl-CoA <=> trans-Hex-2-enoyl-CoA + H2O (R04749, EC 4.2.1.17). Catalysed by enoyl-CoA hydratase: ECHS1; enoyl-CoA hydratase / long-chain 3-hydroxyacyl-CoA dehydrogenase: HADHA.
Step 8: trans-Hex-2-enoyl-CoA => Hexanoyl-CoA. trans-Hex-2-enoyl-CoA + NADPH + H+ <=> Hexanoyl-CoA + NADP+ (R06985, EC 1.3.1.38). Catalysed by mitochondrial enoyl-[acyl-carrier protein] reductase / trans-2-enoyl-CoA reductase: MECR.
Step 9: Hexanoyl-CoA + Acetyl-CoA => 3-Oxooctanoyl-CoA. Hexanoyl-CoA + Acetyl-CoA <=> CoA + 3-Oxooctanoyl-CoA (R04747, EC 2.3.1.16). Catalysed by acetyl-CoA acyltransferase 2: ACAA2; acetyl-CoA acyltransferase: HADHB.
Step 10: 3-Oxooctanoyl-CoA <=> (S)-3-Hydroxyoctanoyl-CoA. (S)-3-Hydroxyoctanoyl-CoA + NAD+ <=> 3-Oxooctanoyl-CoA + NADH + H+ (R04745, EC 1.1.1.211, 1.1.1.35). Catalysed by 3-hydroxyacyl-CoA dehydrogenase: HADH; enoyl-CoA hydratase / long-chain 3-hydroxyacyl-CoA dehydrogenase: HADHA.
Step 11: (S)-3-Hydroxyoctanoyl-CoA <=> trans-Oct-2-enoyl-CoA. (S)-3-Hydroxyoctanoyl-CoA <=> trans-Oct-2-enoyl-CoA + H2O (R04746, EC 4.2.1.17). Catalysed by enoyl-CoA hydratase: ECHS1; enoyl-CoA hydratase / long-chain 3-hydroxyacyl-CoA dehydrogenase: HADHA.
Step 12: trans-Oct-2-enoyl-CoA => Octanoyl-CoA. Octanoyl-CoA + NADP+ <=> trans-Oct-2-enoyl-CoA + NADPH + H+ (R03776, EC 1.3.1.38). Catalysed by mitochondrial enoyl-[acyl-carrier protein] reductase / trans-2-enoyl-CoA reductase: MECR.
Step 13: Octanoyl-CoA + Acetyl-CoA => 3-Oxodecanoyl-CoA. Octanoyl-CoA + Acetyl-CoA <=> CoA + 3-Oxodecanoyl-CoA (R03778, EC 2.3.1.16). Catalysed by acetyl-CoA acyltransferase 2: ACAA2; acetyl-CoA acyltransferase: HADHB.
Step 14: 3-Oxodecanoyl-CoA <=> (S)-Hydroxydecanoyl-CoA. (S)-Hydroxydecanoyl-CoA + NAD+ <=> 3-Oxodecanoyl-CoA + NADH + H+ (R04743, EC 1.1.1.211, 1.1.1.35). Catalysed by 3-hydroxyacyl-CoA dehydrogenase: HADH; enoyl-CoA hydratase / long-chain 3-hydroxyacyl-CoA dehydrogenase: HADHA.
Step 15: (S)-Hydroxydecanoyl-CoA <=> trans-Dec-2-enoyl-CoA. (S)-Hydroxydecanoyl-CoA <=> trans-Dec-2-enoyl-CoA + H2O (R04744, EC 4.2.1.17). Catalysed by enoyl-CoA hydratase: ECHS1; enoyl-CoA hydratase / long-chain 3-hydroxyacyl-CoA dehydrogenase: HADHA.
Step 16: trans-Dec-2-enoyl-CoA => Decanoyl-CoA. Decanoyl-CoA + NADP+ <=> trans-Dec-2-enoyl-CoA + NADPH + H+ (R04753, EC 1.3.1.38). Catalysed by mitochondrial enoyl-[acyl-carrier protein] reductase / trans-2-enoyl-CoA reductase: MECR.
Step 17: Decanoyl-CoA + Acetyl-CoA => 3-Oxododecanoyl-CoA. Decanoyl-CoA + Acetyl-CoA <=> CoA + 3-Oxododecanoyl-CoA (R04742, EC 2.3.1.16). Catalysed by acetyl-CoA acyltransferase 2: ACAA2; acetyl-CoA acyltransferase: HADHB.
Step 18: 3-Oxododecanoyl-CoA <=> (S)-3-Hydroxydodecanoyl-CoA. (S)-3-Hydroxydodecanoyl-CoA + NAD+ <=> 3-Oxododecanoyl-CoA + NADH + H+ (R04741, EC 1.1.1.211, 1.1.1.35). Catalysed by 3-hydroxyacyl-CoA dehydrogenase: HADH; enoyl-CoA hydratase / long-chain 3-hydroxyacyl-CoA dehydrogenase: HADHA.
Step 19: (S)-3-Hydroxydodecanoyl-CoA <=> 2-trans-Dodecenoyl-CoA. (S)-3-Hydroxydodecanoyl-CoA <=> 2-trans-Dodecenoyl-CoA + H2O (R04170, EC 4.2.1.17). Catalysed by enoyl-CoA hydratase: ECHS1; enoyl-CoA hydratase / long-chain 3-hydroxyacyl-CoA dehydrogenase: HADHA.
Step 20: 2-trans-Dodecenoyl-CoA => Lauroyl-CoA. Lauroyl-CoA + NADP+ <=> 2-trans-Dodecenoyl-CoA + NADPH + H+ (R03856, EC 1.3.1.38). Catalysed by mitochondrial enoyl-[acyl-carrier protein] reductase / trans-2-enoyl-CoA reductase: MECR.
Step 21: Lauroyl-CoA + Acetyl-CoA => 3-Oxotetradecanoyl-CoA. Lauroyl-CoA + Acetyl-CoA <=> CoA + 3-Oxotetradecanoyl-CoA (R03858, EC 2.3.1.16). Catalysed by acetyl-CoA acyltransferase 2: ACAA2; acetyl-CoA acyltransferase: HADHB.
Step 22: 3-Oxotetradecanoyl-CoA <=> (S)-3-Hydroxytetradecanoyl-CoA. (S)-3-Hydroxytetradecanoyl-CoA + NAD+ <=> 3-Oxotetradecanoyl-CoA + NADH (R04739, EC 1.1.1.211, 1.1.1.35). Catalysed by 3-hydroxyacyl-CoA dehydrogenase: HADH; enoyl-CoA hydratase / long-chain 3-hydroxyacyl-CoA dehydrogenase: HADHA.
Step 23: (S)-3-Hydroxytetradecanoyl-CoA <=> trans-Tetradec-2-enoyl-CoA. (S)-3-Hydroxytetradecanoyl-CoA <=> trans-Tetradec-2-enoyl-CoA + H2O (R04740, EC 4.2.1.17). Catalysed by enoyl-CoA hydratase: ECHS1; enoyl-CoA hydratase / long-chain 3-hydroxyacyl-CoA dehydrogenase: HADHA.
Step 24: trans-Tetradec-2-enoyl-CoA => Tetradecanoyl-CoA. Tetradecanoyl-CoA + NADP+ <=> trans-Tetradec-2-enoyl-CoA + NADPH + H+ (R03989, EC 1.3.1.38). Catalysed by mitochondrial enoyl-[acyl-carrier protein] reductase / trans-2-enoyl-CoA reductase: MECR.
Step 25: Tetradecanoyl-CoA + Acetyl-CoA => 3-Oxopalmitoyl-CoA. Tetradecanoyl-CoA + Acetyl-CoA <=> CoA + 3-Oxopalmitoyl-CoA (R03991, EC 2.3.1.16). Catalysed by acetyl-CoA acyltransferase 2: ACAA2; acetyl-CoA acyltransferase: HADHB.
Step 26: 3-Oxopalmitoyl-CoA <=> (S)-3-Hydroxyhexadecanoyl-CoA. (S)-3-Hydroxyhexadecanoyl-CoA + NAD+ <=> 3-Oxopalmitoyl-CoA + NADH + H+ (R04737, EC 1.1.1.211, 1.1.1.35). Catalysed by 3-hydroxyacyl-CoA dehydrogenase: HADH; enoyl-CoA hydratase / long-chain 3-hydroxyacyl-CoA dehydrogenase: HADHA.
Step 27: (S)-3-Hydroxyhexadecanoyl-CoA <=> trans-Hexadec-2-enoyl-CoA. (S)-3-Hydroxyhexadecanoyl-CoA <=> trans-Hexadec-2-enoyl-CoA + H2O (R04738, EC 4.2.1.17). Catalysed by enoyl-CoA hydratase: ECHS1; enoyl-CoA hydratase / long-chain 3-hydroxyacyl-CoA dehydrogenase: HADHA.
Step 28: trans-Hexadec-2-enoyl-CoA => Palmitoyl-CoA. Palmitoyl-CoA + NADP+ <=> trans-Hexadec-2-enoyl-CoA + NADPH + H+ (R01278, EC 1.3.1.38). Catalysed by mitochondrial enoyl-[acyl-carrier protein] reductase / trans-2-enoyl-CoA reductase: MECR.

## Further reactions
Palmitoyl-CoA => Hexadecanoic acid. Palmitoyl-CoA + H2O <=> CoA + Hexadecanoic acid (R01274, EC 3.1.2.2, 3.1.2.22). Catalysed by acyl-coenzyme A thioesterase 1/2/4: 103052232, 103063836, 103064477; palmitoyl-protein thioesterase: PPT2 (103048105), PPT1 (103065485); acyl-coenzyme A thioesterase 7: ACOT7 (103057456).
Malonyl-CoA + Very-long-chain acyl-CoA => Very-long-chain 3-oxoacyl-CoA. Very-long-chain acyl-CoA + Malonyl-CoA <=> Very-long-chain 3-oxoacyl-CoA + CO2 + CoA (R10825, EC 2.3.1.199). Catalysed by elongation of very long chain fatty acids protein 6: ELOVL6 (103061749); elongation of very long chain fatty acids protein 2: ELOVL2 (103059597); elongation of very long chain fatty acids protein 5: ELOVL5 (103059591); elongation of very long chain fatty acids protein 1: ELOVL1 (103057461); elongation of very long chain fatty acids protein 4: ELOVL4 (103053806); elongation of very long chain fatty acids protein 7: ELOVL7 (103054730).
Very-long-chain 3-oxoacyl-CoA => Very-long-chain (3R)-3-hydroxyacyl-CoA. Very-long-chain (3R)-3-hydroxyacyl-CoA + NADP+ <=> Very-long-chain 3-oxoacyl-CoA + NADPH + H+ (R10826, EC 1.1.1.330). Catalysed by 17beta-estradiol 17-dehydrogenase / very-long-chain 3-oxoacyl-CoA reductase: HSD17B12 (103049647).
Very-long-chain (3R)-3-hydroxyacyl-CoA => Very-long-chain trans-2,3-dehydroacyl-CoA. Very-long-chain (3R)-3-hydroxyacyl-CoA <=> Very-long-chain trans-2,3-dehydroacyl-CoA + H2O (R10827, EC 4.2.1.134). Catalysed by very-long-chain (3R)-3-hydroxyacyl-CoA dehydratase: HACD3 (103049929), HACD4 (103057408), HACD2 (103061643), HACD1 (103067518).
Very-long-chain trans-2,3-dehydroacyl-CoA => Long-chain acyl-CoA. Very-long-chain acyl-CoA + NADP+ <=> Very-long-chain trans-2,3-dehydroacyl-CoA + NADPH + H+ (R10828, EC 1.3.1.93). Catalysed by very-long-chain enoyl-CoA reductase: 103058993, TECR (103065171).
Long-chain acyl-CoA => Long-chain fatty acid. Long-chain acyl-CoA + H2O <=> Long-chain fatty acid + CoA (R09450, EC 3.1.2.2). Catalysed by acyl-coenzyme A thioesterase 1/2/4: 103052232, 103063836, 103064477; acyl-coenzyme A thioesterase THEM4: THEM4 (103051027), 103053373; acyl-coenzyme A thioesterase 7: ACOT7; acyl-coenzyme A thioesterase MBLAC2: MBLAC2 (103050890).

This pathway is Fatty acid elongation - Python bivittatus (Burmese python).
KEGG pathway pbi00062
Class: Metabolism > Lipid metabolism

## Modules complete in this genome
Fatty acid elongation in endoplasmic reticulum (M00415)
Fatty acid elongation in mitochondria (M00085)
